One subsystem of EMBL GEMs Chryseobacterium wanjuense DSM 17724, a genome-scale metabolic model of Chryseobacterium wanjuense DSM 17724: 4 reactions and 2 genes.
The model file names no subsystems; reactions are grouped by the subsystem or pathway that their identifiers have in BiGG, VMH, KEGG or MetaCyc, so a group may be only a fragment of its pathway.

reaction | equation | compartment | EC | gene rule | PMID
3-hydroxyacyl-CoA dehydratase (3-hydroxyisobutyryl-CoA) (mitochondria) | H2O + 2-Methylprop-2-enoyl-CoA -> (S)-3-Hydroxyisobutyryl-CoA | cytosol | 4.2.1.17 | - | -
2 Methylprop 2 enoyl CoA  2 Methylbut 2 enoyl CoA | H2O + Trans-2-Methylbut-2-enoyl-CoA <-> (S)-3-Hydroxy-2-methylbutyryl-CoA | cytosol | 4.2.1.17 | - | -
3 hydroxyacyl CoA dehydrogenase  2 Methylacetoacetyl CoA | NAD+ + (S)-3-Hydroxy-2-methylbutyryl-CoA <-> H+ + NADH + 2-Methyl-3-acetoacetyl-CoA | cytosol | 1.1.1.35 | WP_089791317.1 | -
2-Methylacetyl-CoA thiolase | CoA + 2-Methyl-3-acetoacetyl-CoA -> Acetyl-CoA + Propanoyl-CoA | cytosol | 2.3.1.9 | WP_089791318.1 | -

Genes: WP_089791317.1, WP_089791318.1

Subsystem: Valine, leucine and isoleucine degradation